RNA processing > RNA modification > methylthiolation > tRNA methylthiotransferase
Zea mays, MapMan bin assignment (PLAZA 5.0)

Identifier: 16.5.6.1
Parent bin: RNA processing > RNA modification > methylthiolation

Genes assigned to this bin (1):
- LOC100191823 (uncharacterized LOC100191823)
